Organism: Desulfuromonas soudanensis. Proteins placed by automatic annotation (unreviewed entries).

Member: enoyl-[acyl-carrier-protein] reductase (NADH) (EC 1.3.1.9). Genes: fabI (DSOUD_2240, A0A0M4CXM2)
  a 2,3-saturated acyl-[ACP] + NAD(+) = a (2E)-enoyl-[ACP] + NADH + H(+) [RHEA:10240]
Member: beta-ketoacyl-[acyl-carrier-protein] synthase III (EC 2.3.1.180). Genes: fabH-2 (DSOUD_2034, A0A0M4D323), fabH-1 (DSOUD_0206, A0A0M5IT78)
  malonyl-[ACP] + acetyl-CoA + H(+) = 3-oxobutanoyl-[ACP] + CO2 + CoA [RHEA:12080]
Member: 3-oxoacyl-[acyl-carrier-protein] reductase (EC 1.1.1.100). Genes: fabG (DSOUD_2032, A0A0M3QFT7)
  a (3R)-hydroxyacyl-[ACP] + NADP(+) = a 3-oxoacyl-[ACP] + NADPH + H(+) [RHEA:17397]
Member: beta-ketoacyl-[acyl-carrier-protein] synthase I (EC 2.3.1.41); beta-ketoacyl-[acyl-carrier-protein] synthase II (EC 2.3.1.179). Genes: fabF (DSOUD_2030, A0A0M4D6Y8)
  a fatty acyl-[ACP] + malonyl-[ACP] + H(+) = a 3-oxoacyl-[ACP] + holo-[ACP] + CO2 [RHEA:22836]
  (9Z)-hexadecenoyl-[ACP] + malonyl-[ACP] + H(+) = 3-oxo-(11Z)-octadecenoyl-[ACP] + holo-[ACP] + CO2 [RHEA:55040]
Other members. Genes: acpP (DSOUD_1218, A0A0M3QFD0), acpP-1 (DSOUD_1235, A0A0M4CVY4), accB (DSOUD_2139, A0A0M4CXF5), DSOUD_2648 (A0A0M4DJ78), acpP-2 (DSOUD_2031, A0A0M5IL48)

Pathway: fatty acid biosynthesis (lipid metabolism) in Desulfuromonas soudanensis.
